# Coenzyme metabolism > tetrahydrofolate metabolism > pterin biosynthesis

Organism: Selaginella moellendorffii
Source: MapMan bin assignment (PLAZA 5.0)

Coenzyme metabolism > tetrahydrofolate metabolism > pterin biosynthesis > GTP-cyclohydrolase (GCH1) (1):
SMO364G0593

Coenzyme metabolism > tetrahydrofolate metabolism > pterin biosynthesis > dihydroneopterin aldolase (1):
- SMO351G0485

Identifier: 7.5.2
Parent bin: Coenzyme metabolism > tetrahydrofolate metabolism
Child terms with annotated genes: Coenzyme metabolism > tetrahydrofolate metabolism > pterin biosynthesis > GTP-cyclohydrolase (GCH1) (1); Coenzyme metabolism > tetrahydrofolate metabolism > pterin biosynthesis > dihydroneopterin aldolase (1)
